Organism: Stackebrandtia albiflava. Proteins placed by automatic annotation (unreviewed entries).

Member: tRNA (guanine(46)-N(7))-methyltransferase (EC 2.1.1.33). Genes: trmB (LX16_2567, A0A562V1N2)
  guanosine(46) in tRNA + S-adenosyl-L-methionine = N(7)-methylguanosine(46) in tRNA + S-adenosyl-L-homocysteine [RHEA:42708]

Pathway: N(7)-methylguanine-tRNA biosynthesis (trna modification) in Stackebrandtia albiflava.
